Organism: Chryseobacterium potabilaquae. Proteins placed by automatic annotation (unreviewed entries).

Member: UDP-3-O-(3-hydroxymyristoyl)glucosamine N-acyltransferase (EC 2.3.1.191). Genes: lpxD_2 (CHRY9293_03354, A0A6N4XC31)
  a UDP-3-O-[(3R)-3-hydroxyacyl]-alpha-D-glucosamine + a (3R)-hydroxyacyl-[ACP] = a UDP-2-N,3-O-bis[(3R)-3-hydroxyacyl]-alpha-D-glucosamine + holo-[ACP] + H(+) [RHEA:53836]

Pathway: LPS lipid A biosynthesis (bacterial outer membrane biogenesis) in Chryseobacterium potabilaquae.
